EMBL GEMs Amphibacillus marinus CGMCC 1 10434: Arginine and proline metabolism
Organism: Amphibacillus marinus CGMCC 1 10434
29 reactions and 23 genes.
The model file names no subsystems; reactions are grouped by the subsystem or pathway that their identifiers have in BiGG, VMH, KEGG or MetaCyc, so a group may be only a fragment of its pathway.

1. Acetylornithine deacetylase, EC 3.5.1.16
   N2-Acetyl-L-ornithine + H2O -> Acetate + Ornithine  (cytosol)
   Genes: WP_091495822.1

2. Ornithine transaminase, EC 2.6.1.13
   2-Oxoglutarate + Ornithine -> L-Glutamate + L-Glutamate 5-semialdehyde  (cytosol)
   Genes: WP_091496630.1

3. L-glutamate 5-semialdehyde dehydratase (spontaneous)
   L-Glutamate 5-semialdehyde -> 1-Pyrroline-5-carboxylate + H+ + H2O  (cytosol)
   Genes: none (spontaneous)

4. Pyrroline-5-carboxylate reductase, EC 1.5.1.2
   1-Pyrroline-5-carboxylate + 2 H+ + Nicotinamide adenine dinucleotide phosphate - reduced -> Nicotinamide adenine dinucleotide phosphate + L-Proline  (cytosol)
   Genes: WP_091497764.1

5. N-acetylglutamate synthase, EC 2.3.1.1
   Acetyl-CoA + L-Glutamate -> N-Acetyl-L-glutamate + Coenzyme A + H+  (cytosol)
   Genes: WP_091496625.1

6. Acetylglutamate kinase, EC 2.7.2.8
   N-Acetyl-L-glutamate + ATP -> N-Acetyl-L-glutamyl 5-phosphate + ADP  (cytosol)
   Genes: WP_091496627.1

7. N-acetyl-g-glutamyl-phosphate reductase, EC 1.2.1.38
   N-Acetyl-L-glutamate 5-semialdehyde + Nicotinamide adenine dinucleotide phosphate + Phosphate <-> N-Acetyl-L-glutamyl 5-phosphate + H+ + Nicotinamide adenine dinucleotide phosphate - reduced  (cytosol)
   Genes: WP_091496623.1

8. Acetylornithine transaminase, EC 2.6.1.11
   N2-Acetyl-L-ornithine + 2-Oxoglutarate <-> N-Acetyl-L-glutamate 5-semialdehyde + L-Glutamate  (cytosol)
   Genes: WP_091495884.1 or WP_091496630.1

9. N-acetylornithine deacetylase
   N-Acetyl-L-glutamate 5-semialdehyde + H2O -> Acetate + L-Glutamate 5-semialdehyde  (cytosol)
   Genes: WP_091495822.1

10. Glutamate 5-kinase, EC 2.7.2.11
   ATP + L-Glutamate -> ADP + L-Glutamate 5-phosphate  (cytosol)
   Genes: WP_091493675.1

11. Glutamate-5-semialdehyde dehydrogenase, EC 1.2.1.41
   L-Glutamate 5-phosphate + H+ + Nicotinamide adenine dinucleotide phosphate - reduced -> L-Glutamate 5-semialdehyde + Nicotinamide adenine dinucleotide phosphate + Phosphate  (cytosol)
   Genes: WP_091493672.1

12. 2-keto-4-methylthiobutyrate transamination, EC 2.6.1.5, 2.6.1.57
   L-Glutamate + 2-keto-4-methylthiobutyrate -> 2-Oxoglutarate + L-Methionine  (cytosol)
   Genes: WP_091498738.1

13. 4-aminobutyrate transaminase, EC 2.6.1.19
   4-Aminobutanoate + 2-Oxoglutarate -> L-Glutamate + Succinic semialdehyde  (cytosol)
   Genes: WP_091495884.1 or WP_091496630.1

14. Gamma-hydroxybutyrate dehydrogenase (NADH), EC 1.1.1.61
   H+ + Nicotinamide adenine dinucleotide - reduced + Succinic semialdehyde <-> Gamma-hydroxybutyrate + Nicotinamide adenine dinucleotide  (cytosol)

15. Succinate-semialdehyde dehydrogenase (NADP), EC 1.2.1.79
   H2O + Nicotinamide adenine dinucleotide phosphate + Succinic semialdehyde -> 2 H+ + Nicotinamide adenine dinucleotide phosphate - reduced + Succinate  (cytosol)
   Genes: WP_091498038.1

16. Adenosylmethionine decarboxylase, EC 4.1.1.50
   S-Adenosyl-L-methionine + H+ -> S-Adenosylmethioninamine + CO2  (cytosol)
   Genes: WP_091499936.1

17. Spermidine synthase, EC 2.5.1.16
   S-Adenosylmethioninamine + Putrescine -> 5-Methylthioadenosine + H+ + Spermidine  (cytosol)
   Genes: WP_091496854.1

18. Methylthioadenosine nucleosidase, EC 3.2.2.9
   5-Methylthioadenosine + H2O -> 5-Methylthio-D-ribose + Adenine  (cytosol)
   Genes: WP_091497488.1

19. 5-methylthioribose kinase, EC 2.7.1.100
   5-Methylthio-D-ribose + ATP -> ADP + H+ + 5-Methylthio-5-deoxy-D-ribose 1-phosphate  (cytosol)

20. 5-methylthioribose-1-phosphate isomerase, EC 5.3.1.23
   5-Methylthio-5-deoxy-D-ribose 1-phosphate <-> 5-Methylthio-5-deoxy-D-ribulose 1-phosphate  (cytosol)

21. 5-Methylthio-5-deoxy-D-ribulose 1-phosphate dehydratase, EC 4.2.1.109
   5-Methylthio-5-deoxy-D-ribulose 1-phosphate -> H2O + 2,3-diketo-5-methylthio-1-phosphopentane  (cytosol)

22. 2,3-diketo-5-methylthio-1-phosphopentane degradation reaction
   H2O + O2 + 2,3-diketo-5-methylthio-1-phosphopentane -> Formate + 2 H+ + Phosphate + 2-keto-4-methylthiobutyrate  (cytosol)

23. 5  methylthioadenosine phosphorylase, EC 2.4.2.28
   5-Methylthioadenosine + Phosphate -> Adenine + 5-Methylthio-5-deoxy-D-ribose 1-phosphate  (cytosol)

24. Aminopeptidase (pro-gly)
   H2O + L-Prolinylglycine -> Glycine + L-Proline  (cytosol)
   Genes: WP_091493286.1

25. Argininosuccinate synthase, EC 6.3.4.5
   L-Aspartate + ATP + L-Citrulline -> AMP + N(omega)-(L-Arginino)succinate + H+ + Diphosphate  (cytosol)
   Genes: WP_091495205.1

26. Argininosuccinate lyase, EC 4.3.2.1
   N(omega)-(L-Arginino)succinate <-> L-Arginine + Fumarate  (cytosol)
   Genes: WP_091495203.1

27. Arginine decarboxylase, EC 4.1.1.19
   L-Arginine + H+ -> Agmatine + CO2  (cytosol)
   Genes: WP_091494555.1

28. Agmatinase, EC 3.5.3.11
   Agmatine + H2O -> Putrescine + Urea  (cytosol)
   Genes: WP_091496856.1

29. Carbamoyl-phosphate synthase (glutamine-hydrolysing), EC 6.3.5.5
   2 ATP + L-Glutamine + H2O + Bicarbonate -> 2 ADP + Carbamoyl phosphate + L-Glutamate + 2 H+ + Phosphate  (cytosol)
   Genes: (WP_091494434.1 and WP_091494436.1) or (WP_091494434.1 and WP_091495201.1) or (WP_091495199.1 and WP_091495201.1)

Genes: WP_091495884.1, WP_091496630.1, WP_091496627.1, WP_091496625.1, WP_091495822.1, WP_091499936.1, WP_091496856.1, WP_091496623.1, WP_091493286.1, WP_091494555.1, WP_091495203.1, WP_091495205.1, WP_091494434.1, WP_091494436.1, WP_091495201.1, WP_091495199.1, WP_091493672.1, WP_091493675.1, WP_091497488.1, WP_091497764.1, WP_091496854.1, WP_091498038.1, WP_091498738.1